Proline degradation in Verminephrobacter eiseniae EF01-2

Genome GCF_000015565.1 (Betaproteobacteria); 2 of 2 orthologous groups present.

- AdhE, Succinate-semialdehyde dehydrogenase (COG1012; EC 1.2.1.16): VEIS_RS00555 (WP_011807919.1, 455 aa), VEIS_RS00900 (WP_011807992.1, 478 aa), VEIS_RS03235 (WP_011808457.1, 533 aa), VEIS_RS03845 (WP_011808581.1, 511 aa), VEIS_RS05395 (WP_011808884.1, 490 aa), VEIS_RS06100 (WP_011809029.1, 503 aa), VEIS_RS09480 (WP_011809698.1, 501 aa), VEIS_RS10210 (WP_011809844.1, 483 aa), VEIS_RS10490 (WP_011809900.1, 492 aa), VEIS_RS13090 (WP_011810430.1, 798 aa), VEIS_RS13575 (WP_011810522.1, 484 aa), VEIS_RS14600 (WP_011810732.1, 477 aa), VEIS_RS15555 (WP_011810919.1, 476 aa), VEIS_RS16060 (WP_011811026.1, 477 aa), VEIS_RS17015 (WP_011811221.1, 477 aa), VEIS_RS17035 (WP_011811226.1, 506 aa), VEIS_RS17125 (WP_011811243.1, 507 aa), VEIS_RS17310 (WP_041950131.1, 496 aa), VEIS_RS17440 (WP_011811309.1, 481 aa), VEIS_RS18745 (WP_011811571.1, 489 aa), VEIS_RS19570 (WP_011811733.1, 500 aa), VEIS_RS20705 (WP_011811972.1, 482 aa), VEIS_RS21480 (WP_041950261.1, 506 aa), VEIS_RS21780 (WP_011812184.1, 496 aa), VEIS_RS21865 (WP_011812203.1, 477 aa), VEIS_RS22680 (WP_011812363.1, 532 aa), VEIS_RS24010 (WP_011812614.1, 478 aa), VEIS_RS27985 (WP_232287987.1, 86 aa)
- PutA, Proline dehydrogenase (COG0506; EC 1.5.5.2): VEIS_RS21495 (WP_011812130.1, 1310 aa)
